Glycolate biosynthesis in Bradyrhizobium nanningense

Class: Organic acid metabolism. Proteins placed by automatic annotation (unreviewed entries).

Sub-pathway: glycolate from 2-phosphoglycolate
Step 1 of 1: phosphoglycolate phosphatase (EC 3.1.3.18). Genes: XH99_35010 (A0A4Q0RUH7)
  2-phosphoglycolate + H2O = glycolate + phosphate [RHEA:14369]
